One subsystem of Haecon_GEMv09 (haecon-GEM), a genome-scale metabolic model of Haemonchus contortus: 29 reactions and 1 gene.

1. MAR02227, EC 2.3.1.85
   [ACP] + propanoyl-CoA -> CoA + propanoyl-[ACP]  (cytosol)
   Genes: V3C99_017408

2. MAR02228, EC 2.3.1.85
   H+ + malonyl-[ACP] + propanoyl-[ACP] -> [ACP] + 3-oxopentanoyl-[ACP] + CO2  (cytosol)
   Genes: V3C99_017408

3. MAR02229, EC 2.3.1.85
   3-oxopentanoyl-[ACP] + H+ + NADPH -> 3-hydroxypentanoyl-[ACP] + NADP+  (cytosol)
   Genes: V3C99_017408

4. MAR02230, EC 2.3.1.85
   3-hydroxypentanoyl-[ACP] -> (2E)-pentenoyl-[ACP] + H2O  (cytosol)
   Genes: V3C99_017408

5. MAR02231, EC 2.3.1.85
   (2E)-pentenoyl-[ACP] + H+ + NADPH -> NADP+ + pentanoyl-[ACP]  (cytosol)
   Genes: V3C99_017408

6. MAR02232, EC 2.3.1.85
   H+ + malonyl-[ACP] + pentanoyl-[ACP] -> [ACP] + 3-oxoheptanoyl-[ACP] + CO2  (cytosol)
   Genes: V3C99_017408

7. MAR02233, EC 2.3.1.85
   3-oxoheptanoyl-[ACP] + H+ + NADPH -> 3-hydroxyheptanoyl-[ACP] + NADP+  (cytosol)
   Genes: V3C99_017408

8. MAR02234, EC 2.3.1.85
   3-hydroxyheptanoyl-[ACP] -> (2E)-heptenoyl-[ACP] + H2O  (cytosol)
   Genes: V3C99_017408

9. MAR02235, EC 2.3.1.85
   (2E)-heptenoyl-[ACP] + H+ + NADPH -> heptanoyl-[ACP] + NADP+  (cytosol)
   Genes: V3C99_017408

10. MAR02236, EC 2.3.1.85
   H+ + heptanoyl-[ACP] + malonyl-[ACP] -> [ACP] + 3-oxononanoyl-[ACP] + CO2  (cytosol)
   Genes: V3C99_017408

11. MAR02237, EC 2.3.1.85
   3-oxononanoyl-[ACP] + H+ + NADPH -> 3-hydroxynonanoyl-[ACP] + NADP+  (cytosol)
   Genes: V3C99_017408

12. MAR02238, EC 2.3.1.85
   3-hydroxynonanoyl-[ACP] -> (2E)-nonenoyl-[ACP] + H2O  (cytosol)
   Genes: V3C99_017408

13. MAR02239, EC 2.3.1.85
   (2E)-nonenoyl-[ACP] + H+ + NADPH -> NADP+ + nonanoyl-[ACP]  (cytosol)
   Genes: V3C99_017408

14. MAR02240, EC 2.3.1.85
   H+ + malonyl-[ACP] + nonanoyl-[ACP] -> [ACP] + 3-oxoundecanoyl-[ACP] + CO2  (cytosol)
   Genes: V3C99_017408

15. MAR02241, EC 2.3.1.85
   3-oxoundecanoyl-[ACP] + H+ + NADPH -> 3-hydroxyundecanoyl-[ACP] + NADP+  (cytosol)
   Genes: V3C99_017408

16. MAR02242, EC 2.3.1.85
   3-hydroxyundecanoyl-[ACP] -> (2E)-undecenoyl-[ACP] + H2O  (cytosol)
   Genes: V3C99_017408

17. MAR02243, EC 2.3.1.85
   (2E)-undecenoyl-[ACP] + H+ + NADPH -> NADP+ + undecanoyl-[ACP]  (cytosol)
   Genes: V3C99_017408

18. MAR02244, EC 2.3.1.85
   H+ + malonyl-[ACP] + undecanoyl-[ACP] -> [ACP] + 3-oxotridecanoyl-[ACP] + CO2  (cytosol)
   Genes: V3C99_017408

19. MAR02245, EC 2.3.1.85
   3-oxotridecanoyl-[ACP] + H+ + NADPH -> 3-hydroxytridecanoyl-[ACP] + NADP+  (cytosol)
   Genes: V3C99_017408

20. MAR02246, EC 2.3.1.85
   3-hydroxytridecanoyl-[ACP] -> (2E)-tridecenoyl-[ACP] + H2O  (cytosol)
   Genes: V3C99_017408

21. MAR02247, EC 2.3.1.85
   (2E)-tridecenoyl-[ACP] + H+ + NADPH -> NADP+ + tridecanoyl-[ACP]  (cytosol)
   Genes: V3C99_017408

22. MAR02249, EC 2.3.1.85
   H+ + malonyl-[ACP] + tridecanoyl-[ACP] -> [ACP] + 3-oxopentadecanoyl-[ACP] + CO2  (cytosol)
   Genes: V3C99_017408

23. MAR02250, EC 2.3.1.85
   3-oxopentadecanoyl-[ACP] + H+ + NADPH -> 3-hydroxypentadecanoyl-[ACP] + NADP+  (cytosol)
   Genes: V3C99_017408

24. MAR02251, EC 2.3.1.85
   3-hydroxypentadecanoyl-[ACP] -> (2E)-pentadecenoyl-[ACP] + H2O  (cytosol)
   Genes: V3C99_017408

25. MAR02252, EC 2.3.1.85
   (2E)-pentadecenoyl-[ACP] + H+ + NADPH -> NADP+ + pentadecanoyl-[ACP]  (cytosol)
   Genes: V3C99_017408

26. MAR02254, EC 2.3.1.85
   H+ + malonyl-[ACP] + pentadecanoyl-[ACP] -> [ACP] + 3-oxoheptadecanoyl-[ACP] + CO2  (cytosol)
   Genes: V3C99_017408

27. MAR02255, EC 2.3.1.85
   3-oxoheptadecanoyl-[ACP] + H+ + NADPH -> 3-hydroxyheptadecanoyl-[ACP] + NADP+  (cytosol)
   Genes: V3C99_017408

28. MAR02256, EC 2.3.1.85
   3-hydroxyheptadecanoyl-[ACP] -> (2E)-heptadecenoyl-[ACP] + H2O  (cytosol)
   Genes: V3C99_017408

29. MAR02257, EC 2.3.1.85
   (2E)-heptadecenoyl-[ACP] + H+ + NADPH -> heptadecanoyl-[ACP] + NADP+  (cytosol)
   Genes: V3C99_017408

Subsystem: Fatty acid biosynthesis (odd-chain)